Transport, Outer Membrane in Brevefilum fermentans
Subsystem of EMBL GEMs Brevefilum fermentans, a genome-scale metabolic model of Brevefilum fermentans. It holds 7 reactions and 1 gene.
The model file names no subsystems; reactions are grouped by the subsystem or pathway that their identifiers have in BiGG, VMH, KEGG or MetaCyc, so a group may be only a fragment of its pathway.

- 2-Dehydro-D-gluconate [extracellular space] <=> 2-Dehydro-D-gluconate [periplasm]. Ketogluconate transport via diffusion  extracellular to periplasm, no gene assigned.
- 3-Oxoadipate [extracellular space] <=> 3-Oxoadipate [periplasm]. 3OXOADPt LPAREN ex RPAREN, no gene assigned.
- Adenosine [extracellular space] <=> Adenosine [periplasm]. Adenosine transport via diffusion (extracellular to periplasm), no gene assigned.
- Catechol [extracellular space] <=> Catechol [periplasm]. Catechol transport via diffusion  extracellular to periplasm, no gene assigned.
- 4-Hydroxyphenylacetate [extracellular space] <=> 4-Hydroxyphenylacetate [periplasm]. 4-hydroxyphenylacetate transport via diffusion (extracellular to periplasm), encoded by WP_087861113.1.
- Inosine [extracellular space] <=> Inosine [periplasm]. Inosine transport via diffusion (extracellular to periplasm), no gene assigned.
- Uridine [extracellular space] <=> Uridine [periplasm]. Uridine transport via diffusion (extracellular to periplasm), no gene assigned.